A KEGG organism pathway
Organism: Serratia quinivorans (Prokaryotes > Bacteria > Enterobacteria > Serratia)
Derived from the reference map by orthology, which does not show that the pathway is active here.
Only part of this genome's gene assignments is listed here.

[Reactions]
* Malonyl-CoA + Acyl-carrier protein => Malonyl-[acyl-carrier protein]. Malonyl-CoA + Acyl-carrier protein <=> CoA + Malonyl-[acyl-carrier protein] (R01626, EC 2.3.1.39). Catalysed by [acyl-carrier-protein] S-malonyltransferase: fabD (E4343_06630).
* Apo-[acyl-carrier protein] => Acyl-carrier protein. CoA + Apo-[acyl-carrier protein] <=> Adenosine 3',5'-bisphosphate + Acyl-carrier protein (R01625, EC 2.7.8.7). Catalysed by holo-[acyl-carrier protein] synthase: E4343_22410; enterobactin synthetase component D / holo-[acyl-carrier protein] synthase: E4343_00200.

This pathway is Mycolic acid biosynthesis - Serratia quinivorans.
KEGG pathway squ00074
Class: Metabolism > Lipid metabolism
